Organism: Brucella canis ATCC 23365. Proteins placed by automatic annotation (unreviewed entries).

Member. Genes: entD (BCAN_B0014, A9MDD1)
  apo-[peptidyl-carrier protein] + CoA = holo-[peptidyl-carrier protein] + adenosine 3',5'-bisphosphate + H(+) [RHEA:46228]
  apo-[aryl-carrier protein] + CoA = holo-[aryl-carrier protein] + adenosine 3',5'-bisphosphate + H(+) [RHEA:48404]

Pathway: enterobactin biosynthesis (siderophore biosynthesis) in Brucella canis ATCC 23365.
